Organism: Phyllobacterium myrsinacearum. Proteins placed by automatic annotation (unreviewed entries).

Sub-pathway: L-tryptophan from chorismate
Step 1 of 5: anthranilate synthase (EC 4.1.3.27). Genes: C5750_00975 (A0A2S9JWP7), FHW16_004313 (A0A839EVK7)
  chorismate + L-glutamine = anthranilate + pyruvate + L-glutamate + H(+) [RHEA:21732]
Step 2 of 5: anthranilate phosphoribosyltransferase (EC 2.4.2.18). Genes: trpD (C5750_05990, A0A2S9JZH3), trpD (FHW16_004113, A0A839EJ42)
  N-(5-phospho-beta-D-ribosyl)anthranilate + diphosphate = 5-phospho-alpha-D-ribose 1-diphosphate + anthranilate [RHEA:11768]
Step 3 of 5: phosphoribosylanthranilate isomerase (EC 5.3.1.24). Genes: trpF (C5750_11860, A0A2S9JKH3), trpF (FHW16_001493, A0A839ECZ4)
  N-(5-phospho-beta-D-ribosyl)anthranilate = 1-(2-carboxyphenylamino)-1-deoxy-D-ribulose 5-phosphate [RHEA:21540]
Step 4 of 5: indole-3-glycerol-phosphate synthase (EC 4.1.1.48). Genes: trpC (C5750_05995, A0A2S9JZ71), trpC (FHW16_004112, A0A839ENH0)
  1-(2-carboxyphenylamino)-1-deoxy-D-ribulose 5-phosphate + H(+) = (1S,2R)-1-C-(indol-3-yl)glycerol 3-phosphate + CO2 + H2O [RHEA:23476]
Step 5 of 5: tryptophan synthase (EC 4.2.1.20). Genes: trpB (C5750_11865, A0A2S9JJ44), trpA (C5750_11870, A0A2S9JJF6), trpA (FHW16_001495, A0A839ECT3), trpB (FHW16_001494, A0A839EFX9)
  (1S,2R)-1-C-(indol-3-yl)glycerol 3-phosphate + L-serine = D-glyceraldehyde 3-phosphate + L-tryptophan + H2O [RHEA:10532]

Pathway: L-tryptophan biosynthesis (amino-acid biosynthesis) in Phyllobacterium myrsinacearum.
